# Protein modification > phosphorylation > protein serine/threonine phosphatase superfamily > PPP Fe-Zn-dependent phosphatase families

Organism: Elaeis guineensis
Source: MapMan bin assignment (PLAZA 5.0)

Protein modification > phosphorylation > protein serine/threonine phosphatase superfamily > PPP Fe-Zn-dependent phosphatase families > PP1-class phosphatase (2):
p5.00_sc00004_p0253, p5.00_sc00202_p0014

Protein modification > phosphorylation > protein serine/threonine phosphatase superfamily > PPP Fe-Zn-dependent phosphatase families > PP2A-class  phosphatase complexes (16):
- p5.00_sc00356_p0010
- p5.00_sc00367_p0010
- p5.00_sc00116_p0032
- p5.00_sc00071_p0077
- p5.00_sc00044_p0145
- p5.00_sc00028_p0037
- p5.00_sc00027_p0148
- p5.00_sc00001_p0097
- p5.00_sc00284_p0013
- p5.00_sc00136_p0051
- p5.00_sc00009_p0005
- p5.00_sc00076_p0044
- p5.00_sc00166_p0060
- p5.00_sc00001_p0021
- p5.00_sc00039_p0161
- p5.00_sc00019_p0037

Protein modification > phosphorylation > protein serine/threonine phosphatase superfamily > PPP Fe-Zn-dependent phosphatase families > PP4-class phosphatase complex (5):
p5.00_sc00009_p0109 p5.00_sc00020_p0195 p5.00_sc00025_p0087 p5.00_sc00096_p0073 p5.00_sc00142_p0011

Protein modification > phosphorylation > protein serine/threonine phosphatase superfamily > PPP Fe-Zn-dependent phosphatase families > PP5-class phosphatase (1):
p5.00_sc00001_p0179

Protein modification > phosphorylation > protein serine/threonine phosphatase superfamily > PPP Fe-Zn-dependent phosphatase families > PP6-class phosphatase (3):
p5.00_sc00008_p0065 p5.00_sc00017_p0110 p5.00_sc00103_p0100

Protein modification > phosphorylation > protein serine/threonine phosphatase superfamily > PPP Fe-Zn-dependent phosphatase families > PP7-class phosphatase (1):
p5.00_sc00004_p0068

Protein modification > phosphorylation > protein serine/threonine phosphatase superfamily > PPP Fe-Zn-dependent phosphatase families > PPKL-class phosphatase (BSU/BSL) (4):
p5.00_sc00026_p0077 p5.00_sc00173_p0030 p5.00_sc00212_p0011 p5.00_sc00422_p0003

Protein modification > phosphorylation > protein serine/threonine phosphatase superfamily > PPP Fe-Zn-dependent phosphatase families > Shewanella-like phosphatase (SLP) (2):
p5.00_sc00003_p0244, p5.00_sc00006_p0143

Identifier: 18.4.25.1
Parent bin: Protein modification > phosphorylation > protein serine/threonine phosphatase superfamily
Child terms with annotated genes: Protein modification > phosphorylation > protein serine/threonine phosphatase superfamily > PPP Fe-Zn-dependent phosphatase families > PP1-class phosphatase (2); Protein modification > phosphorylation > protein serine/threonine phosphatase superfamily > PPP Fe-Zn-dependent phosphatase families > PP2A-class  phosphatase complexes (16); Protein modification > phosphorylation > protein serine/threonine phosphatase superfamily > PPP Fe-Zn-dependent phosphatase families > PP4-class phosphatase complex (5); Protein modification > phosphorylation > protein serine/threonine phosphatase superfamily > PPP Fe-Zn-dependent phosphatase families > PP5-class phosphatase (1); Protein modification > phosphorylation > protein serine/threonine phosphatase superfamily > PPP Fe-Zn-dependent phosphatase families > PP6-class phosphatase (3); Protein modification > phosphorylation > protein serine/threonine phosphatase superfamily > PPP Fe-Zn-dependent phosphatase families > PP7-class phosphatase (1); Protein modification > phosphorylation > protein serine/threonine phosphatase superfamily > PPP Fe-Zn-dependent phosphatase families > PPKL-class phosphatase (BSU/BSL) (4); Protein modification > phosphorylation > protein serine/threonine phosphatase superfamily > PPP Fe-Zn-dependent phosphatase families > Shewanella-like phosphatase (SLP) (2)
